Organism: Lobosporangium transversale. Proteins placed by automatic annotation (unreviewed entries).

Sub-pathway: (4-hydroxyphenyl)pyruvate from prephenate (NADP(+) route)
Step 1 of 1: prephenate dehydrogenase (NADP(+)) (EC 1.3.1.13). Genes: BCR41DRAFT_359703 (A0A1Y2GDM6)
  prephenate + NADP(+) = 3-(4-hydroxyphenyl)pyruvate + CO2 + NADPH [RHEA:21640]

Pathway: L-tyrosine biosynthesis (amino-acid biosynthesis) in Lobosporangium transversale.
